Organism: Polioptila caerulea. Proteins placed by automatic annotation (unreviewed entries).

Sub-pathway: FAD from FMN
Step 1 of 1: FAD synthase (EC 2.7.7.2). Genes: Flad1 (POLCAE_R01719, A0A7K5DZN8)
  FMN + ATP + H(+) = FAD + diphosphate [RHEA:17237]

Pathway: FAD biosynthesis (cofactor biosynthesis) in Polioptila caerulea.
